4 hydroxyphenylacetate catabolism in Bacillus drentensis FJAT 10044
Subsystem of EMBL GEMs Bacillus drentensis FJAT 10044, a genome-scale metabolic model of Bacillus drentensis FJAT 10044. It holds 7 reactions and 7 genes.
The model file names no subsystems; reactions are grouped by the subsystem or pathway that their identifiers have in BiGG, VMH, KEGG or MetaCyc, so a group may be only a fragment of its pathway.

reaction | equation | compartment | EC | gene rule | PMID
4HOXPACMOF: 4 hydroxyphenylacetate 3 monooxygenase FADH2 | FADH2 + O2 + 4-Hydroxyphenylacetate => FAD + H2O + 3-4-Dihydroxyphenylacetate | cytosol | 1.14.14.9 | A6753_RS16815 [WP_066255925_1] | -
DHPDO: 3 4 dihydroxyphenylacetate 2 3 dioxygenase | O2 + 3-4-Dihydroxyphenylacetate => H+ + 2-Hydroxy-5-carboxymethylmuconate-Semialdehyde | cytosol | 1.13.11.15 | - | -
CMCMSAD: 4 carboxy 2 hydroxymuconate 6 semialdehyde dehydrogenase | H2O + NAD+ + 2-Hydroxy-5-carboxymethylmuconate-Semialdehyde => 2 H+ + NADH + 5-Carboxymethyl-2-hydroxymuconate | cytosol | 1.2.1.60 | A6753_RS16770 [WP_066255905_1] | -
HPA3MO: 4 hydroxyphenylacetate 3 monooxygenase nadh | H+ + NADH + O2 + 4-Hydroxyphenylacetate => H2O + NAD+ + 3-4-Dihydroxyphenylacetate | cytosol | 1.14.14.9 | A6753_RS15200 [WP_066255131_1] or A6753_RS16815 [WP_066255925_1] or (A6753_RS15200 [WP_066255131_1] and A6753_RS16815 [WP_066255925_1]) | -
OPTCCL: 5 carboxy 2 oxohept 3 enedioate decarboxylation | H+ + 5-Carboxy-2-oxohept-3-enedioate => CO2 + 2-Hydroxyhepta-2-4-dienedioate | cytosol | - | A6753_RS15715 [WP_066255378_1] | -
2HH24DDH: 2hh24dd hydratase | H2O + 2-Hydroxyhepta-2-4-dienedioate => 4-Hydroxy-2-ketopimelate | cytosol | - | A6753_RS25255 [WP_066259403_1] or WP_082797346.1 | -
4H2KPILY: 4h2kpi Lyase | 4-Hydroxy-2-ketopimelate => Pyruvate + Succinic semialdehyde | cytosol | 4.1.2.52 | A6753_RS06905 [WP_066251421_1] | -

Genes: A6753_RS25255, WP_082797346.1, A6753_RS06905, A6753_RS16815, A6753_RS16770, A6753_RS15200, A6753_RS15715